aerobic respiration III (alternative oxidase pathway)

Organism: Rosa multiflora
Source: RmultifloraCyc enzyme list, placed on PMN pathways by enzyme name (computationally predicted pathway/genome database)

Steps:
1. 5 H+ [in] + NADH [in] + a ubiquinone <=> 4 H+ [out] + NAD+ [in] + a ubiquinol (EC 7.1.1.2; NADH-DEHYDROG-A-RXN; location: inner membrane (sensu Gram-negative Bacteria))
   enzyme: NADH:ubiquinone oxidoreductase (H+-transporting), encoded by RMU_CO8491813.1_G000001, RMU_SC0015442.1_G000006, RMU_SC0000240.1_G000043, RMU_SC0000255.1_G000018, RMU_SC0016852.1_G000007, RMU_SC0005386.1_G000005, RMU_SC0005464.1_G000028, RMU_SC0000438.1_G000013, RMU_SC0018107.1_G000002, RMU_SC0000486.1_G000004, RMU_SC0000512.1_G000019, RMU_SC0000556.1_G000040, RMU_SC0006263.1_G000009, RMU_SC0006269.1_G000002, RMU_SC0006632.1_G000001, RMU_SC0001089.1_G000024, RMU_SC0006951.1_G000002, RMU_SC0006990.1_G000002, RMU_SC0027174.1_G000001, RMU_SC0027338.1_G000001, RMU_SC0007390.1_G000002, RMU_SC0001654.1_G000012, RMU_SC0001654.1_G000020, RMU_SC0007406.1_G000008, RMU_SC0029423.1_G000001, RMU_SC0030883.1_G000002, RMU_SC0001761.1_G000002, RMU_SC0001781.1_G000004, RMU_SC0001862.1_G000005, RMU_SC0001939.1_G000006, RMU_SC0001942.1_G000018, RMU_SC0036946.1_G000001, RMU_SC0002133.1_G000003, RMU_SC0007698.1_G000022, RMU_SC0007742.1_G000013, RMU_SC0007742.1_G000019, RMU_SC0007742.1_G000022, RMU_SC0007944.1_G000003, RMU_SC0002506.1_G000004, RMU_CO8074100.1_G000001, RMU_SC0008436.1_G000007, RMU_SC0008679.1_G000002, RMU_SC0008679.1_G000022, RMU_SC0003197.1_G000011, RMU_SC0003773.1_G000025, RMU_SC0003902.1_G000009, RMU_SC0010050.1_G000007, RMU_CO8291821.1_G000001, RMU_CO8295887.1_G000001, RMU_SC0004670.1_G000001, RMU_SC0004816.1_G000013, RMU_SSC0000089.1_G000012, RMU_SSC0000107.1_G000002, RMU_SC0005089.1_G000001, RMU_SC0005139.1_G000018, RMU_SSC0000233.1_G000007, RMU_SC0005238.1_G000005, RMU_CO8399419.1_G000001, RMU_SC0013199.1_G000013, RMU_SSC0000373.1_G000009, RMU_SC0013354.1_G000021, RMU_SC0013358.1_G000002, RMU_SC0013657.1_G000004
   enzyme: NADH:ubiquinone oxidoreductase, encoded by RMU_SC0018381.1_G000008, RMU_SC0000611.1_G000013, RMU_SC0001044.1_G000041, RMU_SC0001408.1_G000021, RMU_SC0028798.1_G000001, RMU_SC0001782.1_G000018, RMU_SC0001993.1_G000029, RMU_SC0039029.1_G000001, RMU_SC0002367.1_G000002, RMU_SC0002367.1_G000003, RMU_CO8101734.1_G000001, RMU_SC0008565.1_G000008, RMU_SC0003311.1_G000004, RMU_SC0009466.1_G000004, RMU_SSC0000087.1_G000006, RMU_CO8378237.1_G000001, RMU_SSC0000228.1_G000001
2. 2 ubiquinol + dioxygen [in] => 2 ubiquinone + 2 H2O [in] (EC 1.10.3.11; RXN-6883)
   enzyme: ubiquinol:oxygen oxidoreductase, encoded by RMU_SC0000328.1_G000011, RMU_SC0018986.1_G000001, RMU_SC0007785.1_G000028, RMU_SC0007785.1_G000034, RMU_SC0002312.1_G000026, RMU_SC0002312.1_G000031, RMU_SSC0000237.1_G000013, RMU_CO8428533.1_G000001
3. a ubiquinone + succinate [in] => a ubiquinol + fumarate [in] (EC 1.3.5.1; SUCCINATE-DEHYDROGENASE-UBIQUINONE-RXN; location: inner membrane (sensu Gram-negative Bacteria))
   enzyme: succinate:quinone oxidoreductase, encoded by RMU_SC0005329.1_G000023, RMU_SC0007103.1_G000012, RMU_SC0001677.1_G000026, RMU_SC0002541.1_G000026

Genes (92): RMU_CO8491813.1_G000001, RMU_SC0015442.1_G000006, RMU_SC0000240.1_G000043, RMU_SC0000255.1_G000018, RMU_SC0016852.1_G000007, RMU_SC0005386.1_G000005, RMU_SC0005464.1_G000028, RMU_SC0000438.1_G000013, RMU_SC0018107.1_G000002, RMU_SC0000486.1_G000004, RMU_SC0018381.1_G000008, RMU_SC0000512.1_G000019, RMU_SC0000556.1_G000040, RMU_SC0000611.1_G000013, RMU_SC0006263.1_G000009, RMU_SC0006269.1_G000002, RMU_SC0006632.1_G000001, RMU_SC0001044.1_G000041, RMU_SC0001089.1_G000024, RMU_SC0006951.1_G000002, RMU_SC0006990.1_G000002, RMU_SC0001408.1_G000021, RMU_SC0027174.1_G000001, RMU_SC0027338.1_G000001, RMU_SC0028798.1_G000001, RMU_SC0007390.1_G000002, RMU_SC0001654.1_G000012, RMU_SC0001654.1_G000020, RMU_SC0007406.1_G000008, RMU_SC0029423.1_G000001, RMU_SC0030883.1_G000002, RMU_SC0001761.1_G000002, RMU_SC0001781.1_G000004, RMU_SC0001782.1_G000018, RMU_SC0001862.1_G000005, RMU_SC0001939.1_G000006, RMU_SC0001942.1_G000018, RMU_SC0036946.1_G000001, RMU_SC0001993.1_G000029, RMU_SC0039029.1_G000001, RMU_SC0002133.1_G000003, RMU_SC0007698.1_G000022, RMU_SC0007742.1_G000013, RMU_SC0007742.1_G000019, RMU_SC0007742.1_G000022, RMU_SC0007944.1_G000003, RMU_SC0002367.1_G000002, RMU_SC0002367.1_G000003, RMU_SC0002506.1_G000004, RMU_CO8074100.1_G000001, RMU_SC0008436.1_G000007, RMU_CO8101734.1_G000001, RMU_SC0008565.1_G000008, RMU_SC0008679.1_G000002, RMU_SC0008679.1_G000022, RMU_SC0003197.1_G000011, RMU_SC0003311.1_G000004, RMU_SC0009466.1_G000004, RMU_SC0003773.1_G000025, RMU_SC0003902.1_G000009, RMU_SC0010050.1_G000007, RMU_CO8291821.1_G000001, RMU_CO8295887.1_G000001, RMU_SC0004670.1_G000001, RMU_SC0004816.1_G000013, RMU_SSC0000087.1_G000006, RMU_SSC0000089.1_G000012, RMU_SSC0000107.1_G000002, RMU_CO8378237.1_G000001, RMU_SC0005089.1_G000001, RMU_SC0005139.1_G000018, RMU_SSC0000228.1_G000001, RMU_SSC0000233.1_G000007, RMU_SC0005238.1_G000005, RMU_CO8399419.1_G000001, RMU_SC0013199.1_G000013, RMU_SSC0000373.1_G000009, RMU_SC0013354.1_G000021, RMU_SC0013358.1_G000002, RMU_SC0013657.1_G000004, RMU_SC0000328.1_G000011, RMU_SC0018986.1_G000001, RMU_SC0007785.1_G000028, RMU_SC0007785.1_G000034, RMU_SC0002312.1_G000026, RMU_SC0002312.1_G000031, RMU_SSC0000237.1_G000013, RMU_CO8428533.1_G000001, RMU_SC0005329.1_G000023, RMU_SC0007103.1_G000012, RMU_SC0001677.1_G000026, RMU_SC0002541.1_G000026

Identifier: PWY-4302
Synonyms: aerobic respiration -- electron donor III; alternative oxidase pathway
Pathway class: Aerobic Respiration; Electron Transfer Chains
Evidence in the reference record: computational

Summary (from the reference record of this pathway):
The alternative terminal oxidase pathway is found in the mitochondrial respiratory chain of plants (also known as the electron transport chain, or ETC), as well as some fungi and protists [PMID 9349280, 9426242, 12228600, 10981696, 11405094], but is absent from animal mitochondria. Unlike the cytochrome respiratory pathway (see aerobic respiration I (cytochrome c)), the alternative pathway is not coupled to synthesis of ATP and is not inhibited by cyanide. It is however inhibited by substituted hydroxamic acids such as salicylhydroxamic acid (SHAM) and n-propyl-gallate. Alternative oxidase (AOX) activity was first described as oxygen consumption in the presence of cyanide from the study of lily pollen and was later found in high levels in the thermogenic inflorescences of the unusual group of plants belonging to the family Araceae. In this family AOX allows rapid, uncoupled respiration, leading to a characteristic heating of the inflorescence. This process, also known as thermogenesis, uses the heat produced during flowering to volatize a compound that attracts pollinating insects. In other, more typical plant species, AOX activity has been proposed to be involved in response to oxidative stress. There, AOX would be used to minimize the formation of reactive oxygen species by preventing the overreduction of the ETC. The pathway has drawn special interest as a target for anti-parasite therapeutics since it was shown to play a key role in the respiration of the trypanosome, better known as the causative agent of African sleeping sickness [PMID 7581322]. The alternative pathway branches from the cytochrome pathway in the inner mitochondrial membrane at the ubiquinone pool and passes electrons to a single terminal oxidase, the alternative oxidase. This protein reduces molecular oxygen to water in a single four-electron transfer step. The electron transport through the alternative oxidase from ubiquinone to water does not contribute to the transmembrane potential and wastes two of the three coupling sites that are part of the cytochrome pathway. Some energy production is nevertheless achieved through the phosphorylating potential of NADH dehydrogenase (complex I) [PMID 15012279]. Note: The existence of this pathway in poplar has been computationally predicted. A preliminary review by a curator, based on various criteria, indicates that the pathway might be relevant in poplar. Nevertheless, the existence of this pathway in poplar has not been experimentally verified. For more information on the pathway please refer to the corresponding PlantCyc pathway linked to this page.
